A KEGG organism pathway
Organism: Halalkaliarchaeum sp. AArc-CO (Prokaryotes > Archaea > Methanobacteriota > Halalkaliarchaeum)
Projected from a reference pathway through KEGG orthologs, so not all of it need apply to this organism.

Reactions:
  1-Hydroxymethylnaphthalene => 1-Naphthaldehyde. 1-Hydroxymethylnaphthalene + NAD+ <=> 1-Naphthaldehyde + NADH + H+ (R06917, EC 1.1.1.1). Catalysed by alcohol dehydrogenase, propanol-preferring: adhP (AArcCO_2002), adhP2 (AArcCO_2542).
  (2-Naphthyl)methanol => 2-Naphthaldehyde. (2-Naphthyl)methanol + NAD+ <=> 2-Naphthaldehyde + NADH + H+ (R06927, EC 1.1.1.1). Catalysed by alcohol dehydrogenase, propanol-preferring: adhP, adhP2.

This pathway is Naphthalene degradation - Halalkaliarchaeum sp. AArc-CO.
KEGG pathway haaa00626
Class: Metabolism > Xenobiotics biodegradation and metabolism
